Glycine cleavage in Pseudobacter ginsenosidimutans Gsoil 221

Genome GCF_007970185.1 (Bacteroidota); 5 of 5 orthologous groups present.

- GcvP1, Glycine cleavage system protein P (pyridoxal-binding), N-terminal domain (COG0403; EC 1.4.4.2): FSB84_RS13855 (WP_130544361.1, 963 aa)
  N(6)-[(R)-lipoyl]-L-lysyl-[glycine-cleavage complex H protein] + glycine + H(+) = N(6)-[(R)-S(8)-aminomethyldihydrolipoyl]-L-lysyl-[glycine-cleavage complex H protein] + CO2
- GcvP2, Glycine cleavage system protein P (pyridoxal-binding), C-terminal domain (COG1003; EC 1.4.4.2): FSB84_RS13855 (WP_130544361.1, 963 aa)
  N(6)-[(R)-lipoyl]-L-lysyl-[glycine-cleavage complex H protein] + glycine + H(+) = N(6)-[(R)-S(8)-aminomethyldihydrolipoyl]-L-lysyl-[glycine-cleavage complex H protein] + CO2
- GcvT, Glycine cleavage system protein T (aminomethyltransferase) (COG0404; EC 2.1.2.10): FSB84_RS06965 (WP_130542247.1, 361 aa)
  N(6)-[(R)-S(8)-aminomethyldihydrolipoyl]-L-lysyl-[protein] + (6S)-5,6,7,8-tetrahydrofolate = N(6)-[(R)-dihydrolipoyl]-L-lysyl-[protein] + (6R)-5,10-methylene-5,6,7,8-tetrahydrofolate + NH4(+)
- GcvH, Glycine cleavage system protein H (lipoate-binding) (COG0509): FSB84_RS09060 (WP_127129135.1, 126 aa)
- Lpd, Dihydrolipoyl dehydrogenase (COG1249; EC 1.8.1.4): FSB84_RS08420 (WP_130541982.1, 467 aa), FSB84_RS28210 (WP_130543806.1, 467 aa)
  N(6)-[(R)-dihydrolipoyl]-L-lysyl-[protein] + NAD(+) = N(6)-[(R)-lipoyl]-L-lysyl-[protein] + NADH + H(+)
